Organism: Glycine max
Source: MapMan bin assignment (MapMan store resource 533)

Genes assigned to this bin (4):
- LOC100796312 (ubiquitin C-terminal hydrolase 22)
- LOC100789632 (ubiquitin C-terminal hydrolase 22)
- LOC100806347 (ubiquitin C-terminal hydrolase 22)
- LOC100819341 (ubiquitin C-terminal hydrolase 22)

MapMan bin: Protein homeostasis > ubiquitin-proteasome system > ubiquitin-fold protein deconjugation > ubiquitin deconjugation > UBP deubiquitinase activities > deubiquitinase (UBP22)
Identifier: 19.2.3.1.1.7
Parent bin: Protein homeostasis > ubiquitin-proteasome system > ubiquitin-fold protein deconjugation > ubiquitin deconjugation > UBP deubiquitinase activities
